Organism: Lupinus albus
Source: MapMan bin assignment (PLAZA 5.0)

Genes assigned to this bin (1):
- Lalb_Chr19g0135881

MapMan bin: Protein homeostasis > ubiquitin-proteasome system > ubiquitin-fold protein conjugation > RUB/NEDD8 conjugation (neddylation) > RUB activating E1 heterodimer > small component AXR1/AXL
Identifier: 19.2.2.3.2.2
Parent bin: Protein homeostasis > ubiquitin-proteasome system > ubiquitin-fold protein conjugation > RUB/NEDD8 conjugation (neddylation) > RUB activating E1 heterodimer
